Organism: Roseivirga echinicomitans. Proteins placed by automatic annotation (unreviewed entries).

Member: thymidylate synthase (EC 2.1.1.45). Genes: thyA (AWN68_05230, A0A150XJX4)
  dUMP + (6R)-5,10-methylene-5,6,7,8-tetrahydrofolate = 7,8-dihydrofolate + dTMP [RHEA:12104]

Pathway: dTTP biosynthesis (pyrimidine metabolism) in Roseivirga echinicomitans.
